A KEGG organism pathway
Organism: Butyrivibrio hungatei (Prokaryotes > Bacteria > Clostridia > Butyrivibrio)
Genes are placed on KEGG's reference pathway by orthology. The organism may not use every step.

[Reactions]
- Indole-3-acetaldehyde => Indole-3-acetate. Indole-3-acetaldehyde + NAD+ + H2O <=> Indole-3-acetate + NADH + H+ (R02678, EC 1.2.1.3). Catalysed by aldehyde dehydrogenase (NAD+): bhn_I0665.
- Acetoacetyl-CoA => Acetyl-CoA. 2 Acetyl-CoA <=> CoA + Acetoacetyl-CoA (R00238, EC 2.3.1.9). Catalysed by acetyl-CoA C-acetyltransferase: bhn_I2215, bhn_I2226.
- 5-Hydroxyindoleacetaldehyde => 5-Hydroxyindoleacetate. 5-Hydroxyindoleacetaldehyde + NAD+ + H2O <=> 5-Hydroxyindoleacetate + H+ + NADH (R04903, EC 1.2.1.3). Catalysed by aldehyde dehydrogenase (NAD+): bhn_I0665.

The pathway described above: Tryptophan metabolism - Butyrivibrio hungatei
KEGG pathway bhu00380
Class: Metabolism > Amino acid metabolism
